Organism: Microbotryum saponariae. Proteins placed by automatic annotation (unreviewed entries).

Other members. Genes: BZ3500_MVSOF-1268-A1-R1_CHR8-1G09736 (A0A2X0NJ33)

Pathway: FMN biosynthesis (cofactor biosynthesis) in Microbotryum saponariae.
